1-deoxy-D-xylulose 5-phosphate biosynthesis in Romboutsia maritimum

Class: Metabolic intermediate biosynthesis. Proteins placed by automatic annotation (unreviewed entries).

Sub-pathway: 1-deoxy-D-xylulose 5-phosphate from D-glyceraldehyde 3-phosphate and pyruvate
Step 1 of 1: 1-deoxy-D-xylulose-5-phosphate synthase (EC 2.2.1.7). Genes: dxs (CHF27_001180, A0A371IWI9)
  D-glyceraldehyde 3-phosphate + pyruvate + H(+) = 1-deoxy-D-xylulose 5-phosphate + CO2 [RHEA:12605]
